Organism: Ignavibacterium album JCM 16511. Proteins placed by automatic annotation (unreviewed entries).

Member: glycerol-3-phosphate dehydrogenase [NAD(P)(+)] (EC 1.1.1.94); glycerol-3-phosphate dehydrogenase (NAD(+)) (EC 1.1.1.8). Genes: gpsA (IALB_3094, I0AP90)
  sn-glycerol 3-phosphate + NAD(+) = dihydroxyacetone phosphate + NADH + H(+) [RHEA:11092]
  sn-glycerol 3-phosphate + NADP(+) = dihydroxyacetone phosphate + NADPH + H(+) [RHEA:11096]

Pathway: glycerophospholipid metabolism (membrane lipid metabolism) in Ignavibacterium album JCM 16511.
